Organism: Lupinus albus
Source: MapMan bin assignment (PLAZA 5.0)

Genes assigned to this bin (9):
Lalb_Chr19g0133691, Lalb_Chr03g0033251, Lalb_Chr03g0031361, Lalb_Chr22g0354021, Lalb_Chr14g0370171, Lalb_Chr24g0398611, Lalb_Chr01g0008701, Lalb_Chr03g0033261, Lalb_Chr14g0370191

MapMan bin: Protein homeostasis > proteolysis > protease inhibitor activities > Kunitz protease inhibitor
Identifier: 19.4.6.2
Parent bin: Protein homeostasis > proteolysis > protease inhibitor activities
